EMBL GEMs Sphingomonas pruni NBRC 15498: Reactions with no subsystem
Organism: Sphingomonas pruni NBRC 15498
21 reactions and 14 genes.

- H+ + NADH + Ammonium + Pyruvate → L-Alanine + H2O + NAD+ in the cytosol. L-alanine dehydrogenase (EC 1.4.1.1), encoded by WP_066585643.1.
- 0.000215957 10-Formyltetrahydrofolate + 0.497466 L-Alanine + 0.000215957 S-Adenosyl-L-methionine + 0.286451 L-Arginine + 0.233442 L-Asparagine + 0.233442 L-Aspartate + 52.4155 ATP + 0.00504062 Calcium + 0.00504062 Chloride + 0.000557809 CoA + 9.68419e-05 Co2+ + 0.129292 CTP + 0.000686609 Cu2+ + 0.0886878 L-Cysteine + 0.0253397 DATP + 0.0261638 DCTP + 0.0261638 DGTP + 0.0253397 DTTP + 0.000215957 FAD + 0.00650293 Fe2+ + 0.00756142 Fe3+ + 0.254849 L-Glutamine + 0.254849 L-Glutamate + 0.59329 Glycine + 0.208303 GTP + 47.0666 H2O + 0.0917461 L-Histidine + 0.281354 L-Isoleucine + 0.189029 Potassium + 0.436303 L-Leucine + 0.332324 L-Lysine + 0.148832 L-Methionine + 0.00840103 Magnesium + 0.000215957 5,10-Methylenetetrahydrofolate + 0.000669178 Mn2+ + 9.68419e-05 Menaquinol 8 + 0.00177318 NAD+ + 0.000432883 NADP+ + 0.179414 L-Phenylalanine + 0.214074 L-Proline + 0.000215957 Pyridoxal 5'-phosphate + 0.000215957 Riboflavin + 0.208977 L-Serine + 0.004201 Sulfate + 0.000215957 5,6,7,8-Tetrahydrofolate + 0.000215957 Thiamine diphosphate + 0.245675 L-Threonine + 0.0550478 L-Tryptophan + 0.133541 L-Tyrosine + 0.0968419 Undecaprenyl-diphospho-N-acetylmuramoyl-(N-acetylglucosamine)-L-ala-D-glu-meso-2,6-diaminopimeloyl-D-ala-D-ala + 0.139553 UTP + 0.409798 L-Valine + 0.000330231 Zinc → 52.2462 ADP + 52.2462 H+ + 52.242 Phosphate + 0.749462 Diphosphate in the cytosol. Biomass reaction, no gene assigned.
- NAD+ + 1-Propanol ⇌ H+ + NADH + Propanal in the cytosol. Alcohol dehydrogenase (propanol) (EC 1.1.1.202), encoded by WP_066588487.1.
- (S)-3-Hydroxydodecanoyl-CoA ⇌ H2O + Trans Dodec 2 enoyl CoA in the cytosol. 3 hydroxyacyl CoA dehydratase  3 hydroxydodecanoyl CoA, encoded by WP_066592127.1.
- Reduced FMN + NADP+ → FMN + H+ + NADPH in the cytosol. NAD(P)H-flavin oxidoreductase (EC 1.5.1.39), encoded by WP_066586890.1.
- Glutaredoxin (oxidized) + 2 Reduced glutathione → Glutaredoxin (reduced) + Oxidized glutathione in the cytosol. Glutaredoxin reductase (EC 1.8.4.2), encoded by WP_066590207.1 or WP_066590448.1.
- 2 Reduced glutathione + S-Sulfo-L-cysteine ⇌ L-Cysteine + Oxidized glutathione + H+ + Sulfite in the cytosol. SCYSSL, no gene assigned.
- 8 H+ + Sulfite + 3 Ferredoxin (reduced form 4:2) → 3 H2O + Hydrogen sulfide + 3 Ferredoxin (oxidized form 4:2) in the cytosol. Sulfite reductase (ferredoxin dependent), no gene assigned.
- Oxidized glutathione + 2 H2O ⇌ 2 Reduced glutathione + Hydrogen peroxide in the extracellular space. Glutathione peroxidase, encoded by WP_066583455.1.
- Acetoacetyl-CoA + H+ + NADH ⇌ NAD+ + S 3 Hydroxybutyryl CoA in the cytosol. 3 hydroxyacyl CoA dehydrogenase  acetoacetyl CoA, encoded by WP_066586951.1.
- S 3 Hydroxybutyryl CoA ⇌ Crotonoyl-CoA + H2O in the cytosol. 3 hydroxyacyl CoA dehydratase  3 hydroxybutanoyl CoA, encoded by WP_066592127.1.
- (S)-2-Acetolactate + H+ + NADPH → (R)-2,3-Dihydroxy-3-methylbutanoate + NADP+ in the cytosol. Acetohydroxy acid isomeroreductase (EC 1.1.1.86), encoded by WP_066590248.1.
- 3-Oxohexanoyl-CoA + CoA → Acetyl-CoA + Butanoyl-CoA in the cytosol. 3-ketoacyl-CoA thiolase (EC 2.3.1.9), encoded by WP_066590342.1 or WP_066592071.1.
- 3-Oxooctanoyl-CoA + CoA → Acetyl-CoA + Hexanoyl-CoA (n-C6:0CoA) in the cytosol. 3-ketoacyl-CoA thiolase (EC 2.3.1.9), encoded by WP_066590342.1.
- 3-Oxodecanoyl-CoA + CoA → Acetyl-CoA + Octanoyl-CoA (n-C8:0CoA) in the cytosol. 3-ketoacyl-CoA thiolase (EC 2.3.1.9), encoded by WP_066590342.1.
- 3-Oxododecanoyl-CoA + CoA → Acetyl-CoA + Decanoyl-CoA (n-C10:0CoA) in the cytosol. 3-ketoacyl-CoA thiolase (EC 2.3.1.9), encoded by WP_066590342.1.
- 3-Oxotetradecanoyl-CoA + CoA → Acetyl-CoA + Dodecanoyl-CoA (n-C12:0CoA) in the cytosol. 3-ketoacyl-CoA thiolase (EC 2.3.1.9), encoded by WP_066590342.1.
- 3-Oxohexadecanoyl-CoA + CoA → Acetyl-CoA + Tetradecanoyl-CoA (n-C14:0CoA) in the cytosol. 3-ketoacyl-CoA thiolase (EC 2.3.1.9), encoded by WP_066590342.1.
- 3-Phospho-D-glyceroyl phosphate + ADP ⇌ 3-Phospho-D-glycerate + ATP in the cytosol. Phosphoglycerate kinase, encoded by WP_066590019.1.
- 3-Phospho-D-glycerate ⇌ D-Glycerate 2-phosphate in the cytosol. Phosphoglycerate mutase (EC 5.4.2.12), encoded by WP_066592805.1.
- L-Glutamate + N-Succinyl-2-L-amino-6-oxoheptanedioate → 2-Oxoglutarate + N-Succinyl-LL-2,6-diaminoheptanedioate in the cytosol. Succinyldiaminopimelate transaminase (EC 2.6.1.17), encoded by WP_066593407.1.